Biotin biosynthesis in Aristophania vespae

Class: Cofactor biosynthesis. Proteins placed by automatic annotation (unreviewed entries).

Sub-pathway: 7,8-diaminononanoate from 8-amino-7-oxononanoate (SAM route)
Step 1 of 1: adenosylmethionine--8-amino-7-oxononanoate transaminase (EC 2.6.1.62). Genes: bioA (GT348_00620, A0A6P1NF10)
  (8S)-8-amino-7-oxononanoate + S-adenosyl-L-methionine = S-adenosyl-4-methylsulfanyl-2-oxobutanoate + (7R,8S)-7,8-diammoniononanoate [RHEA:16861]

Sub-pathway: biotin from 7,8-diaminononanoate
Step 2 of 2: biotin synthase (EC 2.8.1.6). Genes: bioB (GT348_04390, A0A6P1NFD2)
  (4R,5S)-dethiobiotin + (sulfur carrier)-SH + 2 reduced [2Fe-2S]-[ferredoxin] + 2 S-adenosyl-L-methionine = (sulfur carrier)-H + biotin + 2 5'-deoxyadenosine + 2 L-methionine + 2 oxidized [2Fe-2S]-[ferredoxin] [RHEA:22060]
